L-leucine biosynthesis in Rouxiella aceris

Class: Amino-acid biosynthesis. Proteins placed by automatic annotation (unreviewed entries).

Sub-pathway: L-leucine from 3-methyl-2-oxobutanoate
Step 1 of 4: 2-isopropylmalate synthase (EC 2.3.3.13). Genes: leuA (GW590_12810, A0A848MH79), leuA (GW590_09145, A0A848MIR3)
  3-methyl-2-oxobutanoate + acetyl-CoA + H2O = (2S)-2-isopropylmalate + CoA + H(+) [RHEA:21524]
Step 2 of 4: 3-isopropylmalate dehydratase (EC 4.2.1.33). Genes: leuC (GW590_06840, A0A848MHF0), leuD (GW590_06845, A0A848MHV5), leuD (GW590_12795, A0A848MJ57), leuC (GW590_12800, A0A848MKF0)
  (2R,3S)-3-isopropylmalate = (2S)-2-isopropylmalate [RHEA:32287]
Step 3 of 4: 3-isopropylmalate dehydrogenase (EC 1.1.1.85). Genes: leuB (GW590_12805, A0A848MHM5)
  (2R,3S)-3-isopropylmalate + NAD(+) = 4-methyl-2-oxopentanoate + CO2 + NADH [RHEA:32271]
Step 4 of 4: branched-chain-amino-acid transaminase (EC 2.6.1.42). Genes: ilvE (GW590_22920, A0A848MV17)
  L-valine + 2-oxoglutarate = 3-methyl-2-oxobutanoate + L-glutamate [RHEA:24813]
  L-leucine + 2-oxoglutarate = 4-methyl-2-oxopentanoate + L-glutamate [RHEA:18321]
  L-isoleucine + 2-oxoglutarate = (S)-3-methyl-2-oxopentanoate + L-glutamate [RHEA:24801]
